One subsystem of EMBL GEMs Rhodovibrio salinarum DSM 9154, a genome-scale metabolic model of Rhodovibrio salinarum DSM 9154: 10 reactions and 11 genes.
The model file names no subsystems; reactions are grouped by the subsystem or pathway that their identifiers have in BiGG, VMH, KEGG or MetaCyc, so a group may be only a fragment of its pathway.

- CoA + S Succinyldihydrolipoamide => Succinyl-CoA + Dihydrolipoamide in the cytosol. Oxoglutarate dehydrogenase (dihydrolipoamide S-succinyltransferase) (EC 2.3.1.61), encoded by WP_027287416.1.
- ATP + CoA + Succinate <=> ADP + Phosphate + Succinyl-CoA in the cytosol. Succinyl-CoA synthetase (ADP-forming) (EC 6.2.1.5), encoded by WP_027287414.1 and WP_027287415.1.
- Fumarate + H2O <=> L-Malate in the cytosol. Fumarase (EC 4.2.1.2), encoded by WP_027288013.1.
- L-Malate + NAD+ <=> H+ + NADH + Oxaloacetate in the cytosol. Malate dehydrogenase (EC 1.1.1.37), encoded by WP_027287413.1 or WP_027287776.1.
- Acetyl-CoA + H2O + Oxaloacetate => Citrate + CoA + H+ in the cytosol. Citrate synthase (EC 2.3.3.3), encoded by WP_027288979.1.
- Citrate <=> Isocitrate in the cytosol. Aconitase (EC 4.2.1.3), encoded by WP_051431712.1.
- Cis-Aconitate + H2O <=> Isocitrate in the cytosol. Aconitase (half-reaction B, Isocitrate hydro-lyase) (EC 4.2.1.3), encoded by WP_051431712.1.
- Isocitrate + NADP+ <=> 2-Oxoglutarate + CO2 + NADPH in the cytosol. Isocitrate dehydrogenase (NADP) (EC 1.1.1.42), encoded by WP_027288420.1.
- 2-Oxoglutarate + CoA + NAD+ => CO2 + NADH + Succinyl-CoA in the cytosol. 2-Oxogluterate dehydrogenase (EC 2.3.1.61), encoded by WP_027287416.1 and WP_051432466.1 and WP_081728389.1.
- Citrate <=> Cis-Aconitate + H2O in the cytosol. Aconitase (half-reaction A, Citrate hydro-lyase) (EC 4.2.1.3), encoded by WP_051431712.1.

Subsystem: Citric Acid Cycle